Carnitine metabolism in Klebsiella pneumoniae subsp. pneumoniae HS11286

Class: Amine and polyamine metabolism. Proteins placed by automatic annotation (unreviewed entries).

Member: carnitine monooxygenase (EC 1.14.13.239). Genes: KPHS_18840 (A0A0H3GQV1), KPHS_18860 (A0A0H3GV80)
  (R)-carnitine + NADPH + O2 + H(+) = (3R)-3-hydroxy-4-oxobutanoate + trimethylamine + NADP(+) + H2O [RHEA:55368]
  (R)-carnitine + NADH + O2 + H(+) = (3R)-3-hydroxy-4-oxobutanoate + trimethylamine + NAD(+) + H2O [RHEA:55396]
